Lipid IV(A) biosynthesis in Pyxidicoccus fallax

Class: Glycolipid biosynthesis. Proteins placed by automatic annotation (unreviewed entries).

Sub-pathway: lipid IV(A) from (3R)-3-hydroxytetradecanoyl-[acyl-carrier-protein] and UDP-N-acetyl-alpha-D-glucosamine
Step 1 of 6: acyl-[acyl-carrier-protein]--UDP-N-acetylglucosamine O-acyltransferase (EC 2.3.1.129). Genes: lpxA (HG543_31390, A0A848LNR4)
  a (3R)-hydroxyacyl-[ACP] + UDP-N-acetyl-alpha-D-glucosamine = a UDP-3-O-[(3R)-3-hydroxyacyl]-N-acetyl-alpha-D-glucosamine + holo-[ACP] [RHEA:67812]
Step 2 of 6: UDP-3-O-acyl-N-acetylglucosamine deacetylase (EC 3.5.1.108). Genes: lpxC (HG543_33690, A0A848LQ73)
  a UDP-3-O-[(3R)-3-hydroxyacyl]-N-acetyl-alpha-D-glucosamine + H2O = a UDP-3-O-[(3R)-3-hydroxyacyl]-alpha-D-glucosamine + acetate [RHEA:67816]
